UMP biosynthesis via de novo pathway in Cereibacter sphaeroides 2.4.1

Class: Pyrimidine metabolism. Proteins placed by automatic annotation (unreviewed entries).

Sub-pathway: (S)-dihydroorotate from bicarbonate
Step 1 of 3: carbamoyl-phosphate synthase (glutamine-hydrolyzing) (EC 6.3.5.5); glutaminase (EC 3.5.1.2). Genes: carA (RSP_1874, Q3J5B0)
  hydrogencarbonate + L-glutamine + 2 ATP + H2O = carbamoyl phosphate + L-glutamate + 2 ADP + phosphate + 2 H(+) [RHEA:18633]
  L-glutamine + H2O = L-glutamate + NH4(+) [RHEA:15889]
Step 1 of 3: carbamoyl-phosphate synthase (glutamine-hydrolyzing) (EC 6.3.5.5); carbamoyl-phosphate synthase (ammonia) (EC 6.3.4.16). Genes: carB (RSP_0818, Q3IZN8)
  hydrogencarbonate + L-glutamine + 2 ATP + H2O = carbamoyl phosphate + L-glutamate + 2 ADP + phosphate + 2 H(+) [RHEA:18633]
  hydrogencarbonate + NH4(+) + 2 ATP = carbamoyl phosphate + 2 ADP + phosphate + 2 H(+) [RHEA:18029]
Step 3 of 3: dihydroorotase (EC 3.5.2.3). Genes: pyrC (RSP_1930, Q3J554)
  (S)-dihydroorotate + H2O = N-carbamoyl-L-aspartate + H(+) [RHEA:24296]
